Root structure development

Organism: Cynara cardunculus var. scolymus
Source: Plant Reactome R-CCD-9640032; GO: root development (GO:0048364)

Inferred computationally, by protein orthology, from the curated rice pathway; names of forms and residue numbers follow that pathway's proteins.

Part of: Vegetative structure development
Child pathways:
- Development of root hair
- Primary root development
- Crown root development
- Lateral root development
- Root elongation

Members (sub-pathways included) (52): Ccrd_001056, Ccrd_001903, Ccrd_002236, Ccrd_002371, Ccrd_002486, Ccrd_002624, Ccrd_003154, Ccrd_003362, Ccrd_003491, Ccrd_003492, Ccrd_003598, Ccrd_003771, Ccrd_004735, Ccrd_005025, Ccrd_005401, Ccrd_005692, Ccrd_006184, Ccrd_006267, Ccrd_006395, Ccrd_008019, Ccrd_008493, Ccrd_009117, Ccrd_009571, Ccrd_009578, Ccrd_009579, Ccrd_010833, Ccrd_010901, Ccrd_011608, Ccrd_011709, Ccrd_013173, Ccrd_014128, Ccrd_014305, Ccrd_014599, Ccrd_014644, Ccrd_015723, Ccrd_015787, Ccrd_017615, Ccrd_017709, Ccrd_017947, Ccrd_017981, Ccrd_018556, Ccrd_019057, Ccrd_019718, Ccrd_019761, Ccrd_020196, Ccrd_020532, Ccrd_020645, Ccrd_021364, Ccrd_023101, Ccrd_023847, Ccrd_025821, Ccrd_026278